# Elf5
Organism: Mus musculus (translated from human by orthology)
Identifier: Q8VDK3
Protein name: ETS-related transcription factor Elf-5

Regulation collected from pathway and interaction resources:
1. Transcription factors without a cited paper, each regulates transcription of Elf5: Stat1 [KEGG, PAZAR, DoRothEA confidence A]
2. Binding partners, no direction known: Rps15a [HPRD, SPIKE; PMID 16189514, 16713569]; Sirt6 [HINT, HPRD, SPIKE; PMID 33742100, 16189514, 16713569]; Ubqln4 [HPRD, SPIKE; PMID 16713569]